# Cellular respiration > oxidative phosphorylation > NADH dehydrogenase complex > electron input (module N) > NQO2 component

Organism: Ostreococcus lucimarinus
Source: MapMan bin assignment (Mercator4 X4, Ensembl Plants 39)

Genes assigned to this bin (1):
- OSTLU_7050 (hypothetical protein)

Identifier: 2.4.1.1.2
Parent bin: Cellular respiration > oxidative phosphorylation > NADH dehydrogenase complex > electron input (module N)
